Naphthalene degradation - Isoalcanivorax pacificus
KEGG pathway apac00626
Organism: Isoalcanivorax pacificus (Prokaryotes > Bacteria > other Gammaproteobacteria > Isoalcanivorax)
Genes are placed on KEGG's reference pathway by orthology. The organism may not use every step.
Class: Metabolism > Xenobiotics biodegradation and metabolism

Reactions:
1-Hydroxymethylnaphthalene => 1-Naphthaldehyde. 1-Hydroxymethylnaphthalene + NAD+ <=> 1-Naphthaldehyde + NADH + H+ (R06917, EC 1.1.1.1). Catalysed by S-(hydroxymethyl)glutathione dehydrogenase / alcohol dehydrogenase: S7S_01975.
(2-Naphthyl)methanol => 2-Naphthaldehyde. (2-Naphthyl)methanol + NAD+ <=> 2-Naphthaldehyde + NADH + H+ (R06927, EC 1.1.1.1). Catalysed by S-(hydroxymethyl)glutathione dehydrogenase / alcohol dehydrogenase: S7S_01975.
